# Viral life cycle - HIV-1 - Mycolicibacterium smegmatis MC2 155
KEGG pathway msm03250
Organism: Mycolicibacterium smegmatis MC2 155 (Prokaryotes > Bacteria > Actinomycetota > Mycolicibacterium)
The steps and any description are KEGG's general ones. This genome's genes are matched to them by orthology.
Class: Genetic Information Processing > Information processing in viruses

Genes:
* MSMEG_0024
